O-glycan degradation in Lactobacillus iners ATCC 55195
Subsystem of AGORA2 Lactobacillus iners ATCC 55195, a genome-scale metabolic model of Lactobacillus iners ATCC 55195, version 2.01. It holds 19 reactions and 1 gene.
Reactions are grouped by the subsystem they have in other AGORA2 strains.

reaction | equation | compartment | EC | gene rule | PMID
Beta-galactosidase, mucin-type O-glycans, extracellular | F1alpha + H2O -> Core 6 + D-Galactose | extracellular | 3.2.1.23 | - | -
N-acetylglucosaminidase, mucin-type O-glycans, extracellular | Core 6 + H2O -> Tn antigen + N-acetyl-D-glucosamine | extracellular | 3.2.1.49 | - | -
N-acetylgalactosaminidase, mucin-type O-glycans, extracellular | Tn antigen + H2O -> protein-linked serine or threonine residue (O-glycosylation site) + N-acetyl-D-galactosamine | extracellular | 3.2.1.49 | - | -
Beta-galactosidase, mucin-type O-glycans, extracellular | Core 8 + H2O -> Tn antigen + D-Galactose | extracellular | 3.2.1.23 | - | -
N-acetylgalactosaminidase, mucin-type O-glycans, extracellular | Core 5 + H2O -> Tn antigen + N-acetyl-D-galactosamine | extracellular | 3.2.1.49 | - | -
N-acetylgalactosaminidase, mucin-type O-glycans, extracellular | Core 7 + H2O -> Tn antigen + N-acetyl-D-galactosamine | extracellular | 3.2.1.49 | - | -
GD1b synthase | CMP-N-acetyl-beta-neuraminate(2-) + ganglioside GM1 <-> CMP + GD1b + H+ | cytoplasm | - | HMPREF9223_RS01850 | -
GD2 synthase | N-Acetyl-D-galactosaminyl-1,4-beta-N-acetylneuraminyl-2,3-alpha-D- galactosyl-1,4-beta-D-glucosylceramide + CMP-N-acetyl-beta-neuraminate(2-) <-> CMP + GD2 + H+ | cytoplasm | - | HMPREF9223_RS01850 | -
N-acetylglucosaminidase, mucin-type O-glycans, extracellular | GlcNAc-alpha-1,4-Core 2 + H2O -> N-acetyl-D-glucosamine + Core 2 | extracellular | 3.2.1.49 | - | -
N-acetylglucosaminidase, mucin-type O-glycans, extracellular | Core 2 + H2O -> T antigen (core 1) + N-acetyl-D-glucosamine | extracellular | 3.2.1.49 | - | -
Beta-galactosidase, mucin-type O-glycans, extracellular | T antigen (core 1) + H2O -> Tn antigen + D-Galactose | extracellular | 3.2.1.23 | - | -
N-acetylglucosaminidase, mucin-type O-glycans, extracellular | GlcNAc-alpha-1,4-Core 1 + H2O -> T antigen (core 1) + N-acetyl-D-glucosamine | extracellular | 3.2.1.49 | - | -
N-acetylglucosaminidase, mucin-type O-glycans, extracellular | Core 4 + H2O -> N-acetyl-D-glucosamine + Core 3 | extracellular | 3.2.1.49 | - | -
N-acetylglucosaminidase, mucin-type O-glycans, extracellular | Core 3 + H2O -> Tn antigen + N-acetyl-D-glucosamine | extracellular | 3.2.1.49 | - | -
GQ1 synthase | CMP-N-acetyl-beta-neuraminate(2-) + GT1a <-> CMP + GQ1 + H+ | cytoplasm | - | HMPREF9223_RS01850 | -
GT1b synthase | CMP-N-acetyl-beta-neuraminate(2-) + N-acetylneuraminosyl-D-galactosyl-N-acetyl-D-galactosaminyl-(N-acetylneuraminosyl)-D-galactosyl-D-glucosylceramide dianion <-> CMP + GT1b + H+ | cytoplasm | - | HMPREF9223_RS01850 | -
Sialidase, mucin-type O-glycans, extracellular | H2O + sialyl-Tn antigen -> Tn antigen + N-acetylneuraminate | extracellular | 3.2.1.18 | - | -
Sialidase, mucin-type O-glycans, extracellular | disialyl-T antigen + H2O -> N-acetylneuraminate + sialyl-T antigen | extracellular | 3.2.1.18 | - | -
Sialidase, mucin-type O-glycans, extracellular | H2O + sialyl-T antigen -> T antigen (core 1) + N-acetylneuraminate | extracellular | 3.2.1.18 | - | -